1-deoxy-D-xylulose 5-phosphate biosynthesis in Sulfitobacter delicatus

Class: Metabolic intermediate biosynthesis. Proteins placed by automatic annotation (unreviewed entries).

Sub-pathway: 1-deoxy-D-xylulose 5-phosphate from D-glyceraldehyde 3-phosphate and pyruvate
Step 1 of 1: 1-deoxy-D-xylulose-5-phosphate synthase (EC 2.2.1.7). Genes: dxs (SAMN04489759_11269, A0A1G7XCE8)
  D-glyceraldehyde 3-phosphate + pyruvate + H(+) = 1-deoxy-D-xylulose 5-phosphate + CO2 [RHEA:12605]
